One subsystem of EMBL GEMs Sporosarcina ureae P17a, a genome-scale metabolic model of Sporosarcina ureae P17a: 63 reactions and 29 genes.
The model file names no subsystems; reactions are grouped by the subsystem or pathway that their identifiers have in BiGG, VMH, KEGG or MetaCyc, so a group may be only a fragment of its pathway.

1. 3-hydroxyacyl-[acyl-carrier-protein] dehydratase (n-C12:0), EC 4.2.1.59
   (R)-3-Hydroxydodecanoyl-[acyl-carrier protein] → H2O + Trans-Dodec-2-enoyl-[acyl-carrier protein]  (cytosol)

2. Enoyl-[acyl-carrier-protein] reductase (NADH) (n-C12:0), EC 2.3.1.-
   H+ + NADH + Trans-Dodec-2-enoyl-[acyl-carrier protein] → Dodecanoyl-ACP (n-C12:0ACP) + NAD+  (cytosol)
   Genes: WP_083034600.1

3. 3-oxoacyl-[acyl-carrier-protein] synthase (n-C14:0), EC 2.3.1.86
   Dodecanoyl-ACP (n-C12:0ACP) + H+ + Malonyl-[acyl-carrier protein] → 3-Oxotetradecanoyl-[acyl-carrier protein] + Acyl carrier protein + CO2  (cytosol)

4. 3-oxoacyl-[acyl-carrier-protein] reductase (n-C14:0), EC 2.3.1.86
   3-Oxotetradecanoyl-[acyl-carrier protein] + H+ + NADPH ⇌ (R)-3-Hydroxytetradecanoyl-[acyl-carrier protein] + NADP+  (cytosol)
   Genes: WP_083031186.1 or WP_083031996.1 or WP_083034091.1

5. 3-hydroxyacyl-[acyl-carrier-protein] dehydratase (n-C14:0), EC 4.2.1.59
   (R)-3-Hydroxytetradecanoyl-[acyl-carrier protein] → H2O + Trans-Tetradec-2-enoyl-[acyl-carrier protein]  (cytosol)

6. Enoyl-[acyl-carrier-protein] reductase (NADH) (n-C14:0), EC 2.3.1.-
   H+ + NADH + Trans-Tetradec-2-enoyl-[acyl-carrier protein] → Myristoyl-ACP (n-C14:0ACP) + NAD+  (cytosol)
   Genes: WP_083034600.1

7. 3-oxoacyl-[acyl-carrier-protein] synthase (n-C16:0), EC 2.3.1.86
   H+ + Malonyl-[acyl-carrier protein] + Myristoyl-ACP (n-C14:0ACP) → 3-Oxohexadecanoyl-[acyl-carrier protein] + Acyl carrier protein + CO2  (cytosol)

8. 3-oxoacyl-[acyl-carrier-protein] reductase (n-C16:0), EC 2.3.1.86
   3-Oxohexadecanoyl-[acyl-carrier protein] + H+ + NADPH ⇌ R-3-hydroxypalmitoyl-[acyl-carrier protein] + NADP+  (cytosol)
   Genes: WP_083031186.1 or WP_083031996.1 or WP_083034091.1

9. 3-hydroxyacyl-[acyl-carrier-protein] dehydratase (n-C16:0), EC 4.2.1.59
   R-3-hydroxypalmitoyl-[acyl-carrier protein] → H2O + Trans-Hexadec-2-enoyl-[acyl-carrier protein]  (cytosol)

10. Enoyl-[acyl-carrier-protein] reductase (NADH) (n-C16:0), EC 1.3.1.9
   H+ + NADH + Trans-Hexadec-2-enoyl-[acyl-carrier protein] → NAD+ + Palmitoyl-ACP (n-C16:0ACP)  (cytosol)
   Genes: WP_083034600.1

11. 3-oxoacyl-[acyl-carrier-protein] synthase (n-C18:0), EC 2.3.1.41
   H+ + Malonyl-[acyl-carrier protein] + Palmitoyl-ACP (n-C16:0ACP) → 3-Oxooctadecanoyl-[acyl-carrier protein] + Acyl carrier protein + CO2  (cytosol)

12. 3-oxoacyl-[acyl-carrier-protein] reductase (n-C18:0), EC 1.1.1.100
   3-Oxooctadecanoyl-[acyl-carrier protein] + H+ + NADPH ⇌ (R)-3-Hydroxyoctadecanoyl-[acyl-carrier protein] + NADP+  (cytosol)
   Genes: WP_083031186.1 or WP_083031996.1 or WP_083034091.1

13. 3-hydroxyacyl-[acyl-carrier-protein] dehydratase (n-C18:0), EC 4.2.1.61
   (R)-3-Hydroxyoctadecanoyl-[acyl-carrier protein] → H2O + Trans-octadec-2-enoyl-[acyl-carrier protein]  (cytosol)

14. Enoyl-[acyl-carrier-protein] reductase (NADH) (n-C18:0), EC 1.3.1.9
   H+ + NADH + Trans-octadec-2-enoyl-[acyl-carrier protein] → NAD+ + Octadecanoyl-ACP (n-C18:0ACP)  (cytosol)
   Genes: WP_083034600.1

15. 3-oxoacyl-[acyl-carrier-protein] synthase (n-C16:1), EC 2.3.1.41
   H+ + Malonyl-[acyl-carrier protein] + Cis-tetradec-7-enoyl-[acyl-carrier protein] (n-C14:1) → 3-oxo-cis-palm-9-eoyl-[acyl-carrier protein] + Acyl carrier protein + CO2  (cytosol)

16. 3-oxoacyl-[acyl-carrier-protein] reductase (n-C16:1), EC 1.1.1.100
   3-oxo-cis-palm-9-eoyl-[acyl-carrier protein] + H+ + NADPH → (R)-3-hydroxy-cis-palm-9-eoyl-[acyl-carrier protein] + NADP+  (cytosol)
   Genes: WP_083031186.1 or WP_083031996.1 or WP_083034091.1

17. 3-hydroxyacyl-[acyl-carrier-protein] dehydratase (n-C16:1), EC 4.2.1.61
   (R)-3-hydroxy-cis-palm-9-eoyl-[acyl-carrier protein] → H2O + Trans-3-cis-9-palmitoleoyl-[acyl-carrier protein]  (cytosol)

18. Enoyl-[acyl-carrier-protein] reductase (NADH) (n-C16:1), EC 1.3.1.9
   H+ + NADH + Trans-3-cis-9-palmitoleoyl-[acyl-carrier protein] → Cis-hexadec-9-enoyl-[acyl-carrier protein] (n-C16:1) + NAD+  (cytosol)
   Genes: WP_083034600.1

19. 3-oxoacyl-[acyl-carrier-protein] synthase (n-C18:1), EC 2.3.1.179
   H+ + Cis-hexadec-9-enoyl-[acyl-carrier protein] (n-C16:1) + Malonyl-[acyl-carrier protein] → 3-oxo-cis-vacc-11-enoyl-[acyl-carrier protein] + Acyl carrier protein + CO2  (cytosol)

20. 3-oxoacyl-[acyl-carrier-protein] reductase (n-C18:1), EC 1.1.1.100
   3-oxo-cis-vacc-11-enoyl-[acyl-carrier protein] + H+ + NADPH → (R)-3-hydroxy-cis-vacc-11-enoyl-[acyl-carrier protein] + NADP+  (cytosol)
   Genes: WP_083031186.1 or WP_083031996.1 or WP_083034091.1

21. 3-hydroxyacyl-[acyl-carrier-protein] dehydratase (n-C18:1), EC 4.2.1.61
   (R)-3-hydroxy-cis-vacc-11-enoyl-[acyl-carrier protein] → H2O + Trans-3-cis-11-vacceoyl-[acyl-carrier protein]  (cytosol)

22. Enoyl-[acyl-carrier-protein] reductase (NADH) (n-C18:1), EC 1.3.1.9
   H+ + NADH + Trans-3-cis-11-vacceoyl-[acyl-carrier protein] → NAD+ + Cis-octadec-11-enoyl-[acyl-carrier protein] (n-C18:1)  (cytosol)
   Genes: WP_083034600.1

23. D-alanine-D-alanine ligase (reversible), EC 6.3.2.4
   2 D-Alanine + ATP ⇌ ADP + D-Alanyl-D-alanine + H+ + Phosphate  (cytosol)
   Genes: WP_083034150.1 or WP_083035360.1

24. UDP-N-acetylmuramoyl-L-alanyl-D-glutamyl-meso-2,6-diaminopimeloyl-D-alanyl-D-alanine synthetase, EC 6.3.2.10
   D-Alanyl-D-alanine + ATP + UDP-N-acetylmuramoyl-L-alanyl-D-gamma-glutamyl-meso-2,6-diaminopimelate → ADP + H+ + Phosphate + UDP-N-acetylmuramoyl-L-alanyl-D-glutamyl-meso-2,6-diaminopimeloyl-D-alanyl-D-alanine  (cytosol)
   Genes: WP_083034149.1

25. Phospho-N-acetylmuramoyl-pentapeptide-transferase (meso-2,6-diaminopimelate), EC 2.7.8.13
   Undecaprenyl phosphate + UDP-N-acetylmuramoyl-L-alanyl-D-glutamyl-meso-2,6-diaminopimeloyl-D-alanyl-D-alanine → Undecaprenyl-diphospho-N-acetylmuramoyl-L-alanyl-D-glutamyl-meso-2,6-diaminopimeloyl-D-alanyl-D-alanine + UMP  (cytosol)
   Genes: WP_083035357.1

26. UDP-N-acetylglucosamine-N-acetylmuramyl-(pentapeptide)pyrophosphoryl-undecaprenol N-acetylglucosamine transferase, EC 2.4.1.227
   UDP-N-acetyl-D-glucosamine + Undecaprenyl-diphospho-N-acetylmuramoyl-L-alanyl-D-glutamyl-meso-2,6-diaminopimeloyl-D-alanyl-D-alanine → H+ + Undecaprenyl-diphospho-N-acetylmuramoyl-(N-acetylglucosamine)-L-ala-D-glu-meso-2,6-diaminopimeloyl-D-ala-D-ala + UDP  (cytosol)
   Genes: WP_083031118.1

27. PBP substrate translocator
   Undecaprenyl-diphospho-N-acetylmuramoyl-(N-acetylglucosamine)-L-ala-D-glu-meso-2,6-diaminopimeloyl-D-ala-D-ala [cytosol] ⇌ Undecaprenyl-diphospho-N-acetylmuramoyl-(N-acetylglucosamine)-L-ala-D-glu-meso-2,6-diaminopimeloyl-D-ala-D-ala [extracellular space]
   Genes: WP_083036142.1

28. Murein polymerizing transglycosylase 2 (three linked units)
   Two linked disacharide pentapeptide murein units (uncrosslinked, middle of chain) + Undecaprenyl-diphospho-N-acetylmuramoyl-(N-acetylglucosamine)-L-ala-D-glu-meso-2,6-diaminopimeloyl-D-ala-D-ala → H+ + Three linked disacharide pentapeptide murein units (uncrosslinked, middle of chain) + Undecaprenyl diphosphate  (extracellular space)
   Genes: WP_083033262.1

29. Murein crosslinking transpeptidase 1A:(A2pm->D-ala) (periplasm)
   Three linked disacharide pentapeptide murein units (uncrosslinked, middle of chain) → 2 D-Alanine + Three disacharide linked murein units (pentapeptide crosslinked tetrapeptide (A2pm->D-ala) tetrapeptide corsslinked tetrapeptide (A2pm->D-ala)) (middle of chain)  (extracellular space)
   Genes: WP_083033262.1

30. Murein D,D-carboxypeptidase (murein5px4px4p) (periplasm), EC 3.4.16.4
   H2O + Three disacharide linked murein units (pentapeptide crosslinked tetrapeptide (A2pm->D-ala) tetrapeptide corsslinked tetrapeptide (A2pm->D-ala)) (middle of chain) → D-Alanine + Three disacharide linked murein units (tetrapeptide crosslinked tetrapeptide (A2pm->D-ala) & tetrapeptide corsslinked tetrapeptide (A2pm->D-ala)) (middle of chain)  (extracellular space)
   Genes: WP_083036015.1

31. Murein polymerizing transglycosylase
   2 Undecaprenyl-diphospho-N-acetylmuramoyl-(N-acetylglucosamine)-L-ala-D-glu-meso-2,6-diaminopimeloyl-D-ala-D-ala → 2 H+ + Two linked disacharide pentapeptide murein units (uncrosslinked, middle of chain) + 2 Undecaprenyl diphosphate  (extracellular space)
   Genes: WP_083033262.1

32. Murein crosslinking transpeptidase 1A:(A2pm->D-ala) (periplasm)
   Two linked disacharide pentapeptide murein units (uncrosslinked, middle of chain) → D-Alanine + Two disacharide linked murein units, pentapeptide crosslinked tetrapeptide (A2pm->D-ala) (middle of chain)  (extracellular space)
   Genes: WP_083033262.1

33. Murein D,D-carboxypeptidase (murein5px4p) (periplasm), EC 3.4.16.4
   H2O + Two disacharide linked murein units, pentapeptide crosslinked tetrapeptide (A2pm->D-ala) (middle of chain) → D-Alanine + Two disacharide linked murein units, tetrapeptide corsslinked tetrapeptide (A2pm->D-ala) (middle of chain)  (extracellular space)
   Genes: WP_083036015.1

34. Murein crosslinking transpeptidase 1B:(A2pm->A2pm) (periplasm)
   Two linked disacharide pentapeptide murein units (uncrosslinked, middle of chain) → D-Alanyl-D-alanine + Two disacharide linked murein units, pentapeptide corsslinked tripeptide (A2pm->A2pm) (middle of chain)  (extracellular space)
   Genes: WP_083033262.1

35. Murein D,D-carboxypeptidase (murein5p5p) (periplasm), EC 3.4.16.4
   H2O + Two linked disacharide pentapeptide murein units (uncrosslinked, middle of chain) → D-Alanine + Two linked disacharide pentapeptide and tetrapeptide murein units (uncrosslinked, middle of chain)  (extracellular space)
   Genes: WP_083036015.1

36. Murein D,D-carboxypeptidase (murein5p4p) (periplasm), EC 3.4.16.4
   H2O + Two linked disacharide pentapeptide and tetrapeptide murein units (uncrosslinked, middle of chain) → D-Alanine + Two linked disacharide tetrapeptide murein units (uncrosslinked, middle of chain)  (extracellular space)
   Genes: WP_083036015.1

37. Ethanolamine ammonia-lyase, EC 4.3.1.7
   Ethanolamine → Acetaldehyde + Ammonium  (cytosol)
   Genes: WP_083034360.1 and WP_083035995.1

38. Fatty-acid-CoA ligase (decanoate transport via vectoral Co-A coupling)
   ATP [cytosol] + CoA [cytosol] + Decanoate (n-C10:0) [periplasm] + H+ [periplasm] → AMP [cytosol] + Decanoyl-CoA (n-C10:0CoA) [cytosol] + H+ [cytosol] + Diphosphate [cytosol]
   Genes: WP_083033154.1 or WP_083035855.1

39. Fatty-acid-CoA ligase (dodecanoate transport via vectoral Co-A coupling)
   ATP [cytosol] + CoA [cytosol] + Dodecanoate (n-C12:0) [periplasm] + H+ [periplasm] → AMP [cytosol] + Dodecanoyl-CoA (n-C12:0CoA) [cytosol] + H+ [cytosol] + Diphosphate [cytosol]
   Genes: WP_083033154.1 or WP_083035855.1

40. Fatty-acid-CoA ligase (tetradecanoate transport via vectoral Co-A coupling)
   ATP [cytosol] + CoA [cytosol] + H+ [periplasm] + Tetradecanoate (n-C14:0) [periplasm] → AMP [cytosol] + H+ [cytosol] + Diphosphate [cytosol] + Tetradecanoyl-CoA (n-C14:0CoA) [cytosol]
   Genes: WP_083033154.1 or WP_083035855.1

41. Fatty-acid-CoA thioesterase (tetradecanoate), EC 3.1.2.2
   H2O + Tetradecanoyl-CoA (n-C14:0CoA) → CoA + H+ + Tetradecanoate (n-C14:0)  (cytosol)
   Genes: WP_083033942.1

42. Fatty-acid-CoA ligase (tetradecenoate transport via vectoral Co-A coupling)
   ATP [cytosol] + CoA [cytosol] + H+ [periplasm] + Tetradecenoate (n-C14:1) [periplasm] → AMP [cytosol] + H+ [cytosol] + Diphosphate [cytosol] + Tetradecenoyl-CoA (n-C14:1CoA) [cytosol]
   Genes: WP_083033154.1 or WP_083035855.1

43. Fatty-acid-CoA ligase (hexadecanoate transport via vectoral Co-A coupling)
   ATP [cytosol] + CoA [cytosol] + H+ [periplasm] + Hexadecanoate (n-C16:0) [periplasm] → AMP [cytosol] + H+ [cytosol] + Palmitoyl-CoA (n-C16:0CoA) [cytosol] + Diphosphate [cytosol]
   Genes: WP_083033154.1 or WP_083035855.1

44. Fatty-acid-CoA thioesterase (hexadecanoate), EC 3.1.2.22
   H2O + Palmitoyl-CoA (n-C16:0CoA) → CoA + H+ + Hexadecanoate (n-C16:0)  (cytosol)
   Genes: WP_083033942.1

45. Fatty-acid-CoA ligase (hexadecenoate transport via vectoral Co-A coupling)
   ATP [cytosol] + CoA [cytosol] + H+ [periplasm] + Hexadecenoate (n-C16:1) [periplasm] → AMP [cytosol] + H+ [cytosol] + Hexadecenoyl-CoA (n-C16:1CoA) [cytosol] + Diphosphate [cytosol]
   Genes: WP_083033154.1 or WP_083035855.1

46. Fatty-acid-CoA thioesterase (hexadecenoate)
   H2O + Hexadecenoyl-CoA (n-C16:1CoA) → CoA + H+ + Hexadecenoate (n-C16:1)  (cytosol)
   Genes: WP_083033942.1

47. Fatty-acid-CoA ligase (octadecanoate transport via vectoral Co-A coupling)
   ATP [cytosol] + CoA [cytosol] + H+ [periplasm] + Octadecanoate (n-C18:0) [periplasm] → AMP [cytosol] + H+ [cytosol] + Diphosphate [cytosol] + Stearoyl-CoA (n-C18:0CoA) [cytosol]
   Genes: WP_083033154.1 or WP_083035855.1

48. Fatty-acid-CoA ligase (octadecenoate transport via vectoral Co-A coupling)
   ATP [cytosol] + CoA [cytosol] + H+ [periplasm] + Octadecenoate (n-C18:1) [periplasm] → AMP [cytosol] + H+ [cytosol] + Octadecenoyl-CoA (n-C18:1CoA) [cytosol] + Diphosphate [cytosol]
   Genes: WP_083033154.1 or WP_083035855.1

49. Fatty-acid-CoA thioesterase (octadecenoate)
   H2O + Octadecenoyl-CoA (n-C18:1CoA) → CoA + H+ + Octadecenoate (n-C18:1)  (cytosol)

50. Fatty-acid-CoA ligase (hexanoate transport via vectoral Co-A coupling)
   ATP [cytosol] + CoA [cytosol] + H+ [periplasm] + Hexanoate (n-C6:0) [periplasm] → AMP [cytosol] + H+ [cytosol] + Hexanoyl-CoA (n-C6:0CoA) [cytosol] + Diphosphate [cytosol]
   Genes: WP_083033154.1 or WP_083035855.1

51. Fatty-acid-CoA ligase (octanoate transport via vectoral Co-A coupling)
   ATP [cytosol] + CoA [cytosol] + H+ [periplasm] + Octanoate (n-C8:0) [periplasm] → AMP [cytosol] + H+ [cytosol] + Octanoyl-CoA (n-C8:0CoA) [cytosol] + Diphosphate [cytosol]
   Genes: WP_083033154.1 or WP_083035855.1

52. Glucosamine-1-phosphate N-acetyltransferase, EC 2.3.1.157
   Acetyl-CoA + D-Glucosamine 1-phosphate → N-Acetyl-D-glucosamine 1-phosphate + CoA + H+  (cytosol)
   Genes: WP_083034518.1

53. UDP-N-acetylglucosamine diphosphorylase, EC 2.7.7.23
   N-Acetyl-D-glucosamine 1-phosphate + H+ + UTP → Diphosphate + UDP-N-acetyl-D-glucosamine  (cytosol)
   Genes: WP_083034518.1

54. UDP-N-acetylglucosamine 1-carboxyvinyltransferase, EC 2.5.1.7
   Phosphoenolpyruvate + UDP-N-acetyl-D-glucosamine → Phosphate + UDP-N-acetyl-3-O-(1-carboxyvinyl)-D-glucosamine  (cytosol)
   Genes: WP_083034937.1 or WP_083034960.1

55. UDP-N-acetylenolpyruvoylglucosamine reductase, EC 1.3.1.98
   H+ + NADPH + UDP-N-acetyl-3-O-(1-carboxyvinyl)-D-glucosamine → NADP+ + UDP-N-acetylmuramate  (cytosol)
   Genes: WP_083034176.1

56. UDP-N-acetylmuramoyl-L-alanine synthetase, EC 6.3.2.8
   L-Alanine + ATP + UDP-N-acetylmuramate → ADP + H+ + Phosphate + UDP-N-acetylmuramoyl-L-alanine  (cytosol)
   Genes: WP_083032372.1

57. UDP-N-acetylmuramoyl-L-alanyl-D-glutamate synthetase, EC 6.3.2.9
   ATP + D-Glutamate + UDP-N-acetylmuramoyl-L-alanine → ADP + H+ + Phosphate + UDP-N-acetylmuramoyl-L-alanyl-D-glutamate  (cytosol)
   Genes: WP_083035358.1

58. UDP-N-acetylmuramoyl-L-alanyl-D-glutamyl-meso-2,6-diaminopimelate synthetase, EC 6.3.2.13
   Meso-2,6-Diaminoheptanedioate + ATP + UDP-N-acetylmuramoyl-L-alanyl-D-glutamate → ADP + H+ + Phosphate + UDP-N-acetylmuramoyl-L-alanyl-D-gamma-glutamyl-meso-2,6-diaminopimelate  (cytosol)
   Genes: WP_083035284.1 or WP_083035338.1

59. Glutamate racemase, EC 5.1.1.3
   D-Glutamate ⇌ L-Glutamate  (cytosol)
   Genes: WP_083032060.1

60. Murein D,D-carboxypeptidase (murein5p3p) (periplasm), EC 3.4.16.4
   H2O + Two linked disacharide pentapeptide and tripeptide murein units (uncrosslinked, middle of chain) → D-Alanine + Two linked disacharide tetrapeptide and tripeptide murein units (uncrosslinked, middle of chain)  (extracellular space)
   Genes: WP_083036015.1

61. Myo-inositol 1-phosphatase, EC 3.1.3.25
   H2O + 1D-myo-Inositol 1-phosphate → Myo-Inositol + Phosphate  (cytosol)
   Genes: WP_083035318.1

62. Phosphoglucosamine mutase, EC 5.4.2.10
   D-Glucosamine 1-phosphate ⇌ D-Glucosamine 6-phosphate  (cytosol)
   Genes: WP_083034205.1

63. Undecaprenyl-diphosphatase
   H2O + Undecaprenyl diphosphate → H+ + Phosphate + Undecaprenyl phosphate  (cytosol)
   Genes: WP_083034668.1

Genes: WP_083031186.1, WP_083031996.1, WP_083034091.1, WP_083034150.1, WP_083035360.1, WP_083034600.1, WP_083034360.1, WP_083035995.1, WP_083033942.1, WP_083033154.1, WP_083035855.1, WP_083034518.1, WP_083032060.1, WP_083033262.1, WP_083036015.1, WP_083035318.1, WP_083035357.1, WP_083034205.1, WP_083035284.1, WP_083035338.1, WP_083036142.1, WP_083034937.1, WP_083034960.1, WP_083031118.1, WP_083035358.1, WP_083032372.1, WP_083034176.1, WP_083034668.1, WP_083034149.1

Subsystem: Cell Envelope Biosynthesis